L-threonine biosynthesis in Longispora fulva

Class: Amino-acid biosynthesis. Proteins placed by automatic annotation (unreviewed entries).

Sub-pathway: L-threonine from L-aspartate
Step 1 of 5: aspartate kinase (EC 2.7.2.4). Genes: IW245_005590 (A0A8J7GWY0)
  L-aspartate + ATP = 4-phospho-L-aspartate + ADP [RHEA:23776]
Step 2 of 5: aspartate-semialdehyde dehydrogenase (EC 1.2.1.11). Genes: asd (IW245_004258, A0A8J7KKG1), asd (IW245_005591, A0A8J7KYI8)
  L-aspartate 4-semialdehyde + phosphate + NADP(+) = 4-phospho-L-aspartate + NADPH + H(+) [RHEA:24284]
Step 3 of 5: homoserine dehydrogenase (EC 1.1.1.3). Genes: IW245_007001 (A0A8J7KZD6)
  L-homoserine + NAD(+) = L-aspartate 4-semialdehyde + NADH + H(+) [RHEA:15757]
  L-homoserine + NADP(+) = L-aspartate 4-semialdehyde + NADPH + H(+) [RHEA:15761]
Step 4 of 5: homoserine kinase (EC 2.7.1.39). Genes: thrB (IW245_007005, A0A8J7KP01)
  L-homoserine + ATP = O-phospho-L-homoserine + ADP + H(+) [RHEA:13985]
Step 5 of 5: threonine synthase (EC 4.2.3.1). Genes: IW245_000278 (A0A8J7GGU2), IW245_007002 (A0A8J7GHK1)
  O-phospho-L-homoserine + H2O = L-threonine + phosphate [RHEA:10840]
